Organism: Brachypodium distachyon
Source: MapMan bin assignment (PLAZA 5.0)

Component VPS23 (1):
- LOC100836773 (protein ELC-like)

Component VPS28 (1):
LOC106865427

Component VPS37 (1):
- LOC100826074 (vacuolar protein-sorting-associated protein 37 homolog 1)

Auxiliary VPS23-interacting component SH3P2 (2):
- LOC100823535 (SH3 domain-containing protein 2)
- LOC100825631 (SH3 domain-containing protein 2)

MapMan bin: Vesicle trafficking > endocytic trafficking > ESCRT-mediated sorting > ESCRT-I complex
Identifier: 22.4.1.1
Parent bin: Vesicle trafficking > endocytic trafficking > ESCRT-mediated sorting
Child terms with annotated genes: Vesicle trafficking > endocytic trafficking > ESCRT-mediated sorting > ESCRT-I complex > component VPS23 (1); Vesicle trafficking > endocytic trafficking > ESCRT-mediated sorting > ESCRT-I complex > component VPS28 (1); Vesicle trafficking > endocytic trafficking > ESCRT-mediated sorting > ESCRT-I complex > component VPS37 (1); Vesicle trafficking > endocytic trafficking > ESCRT-mediated sorting > ESCRT-I complex > auxiliary VPS23-interacting component SH3P2 (2)
